UDP-alpha-D-xylose biosynthesis in Rubellimicrobium mesophilum DSM 19309

Class: Nucleotide-sugar biosynthesis. Proteins placed by automatic annotation (unreviewed entries).

Other members. Genes: Rumeso_02395 (A0A017HNL9), Rumeso_00090 (A0A017HV40)
